Protein lipoylation via endogenous pathway in Phytoactinopolyspora halotolerans

Class: Protein modification. Proteins placed by automatic annotation (unreviewed entries).

Sub-pathway: protein N(6)-(lipoyl)lysine from octanoyl-[acyl-carrier-protein]
Step 1 of 2: lipoyl(octanoyl) transferase (EC 2.3.1.181). Genes: lipB (G1H10_16405, A0A6L9S966)
  octanoyl-[ACP] + L-lysyl-[protein] = N(6)-octanoyl-L-lysyl-[protein] + holo-[ACP] + H(+) [RHEA:17665]
Step 2 of 2: lipoyl synthase (EC 2.8.1.8). Genes: lipA (G1H10_16400, A0A6L9S8I4)
  [[Fe-S] cluster scaffold protein carrying a second [4Fe-4S](2+) cluster] + N(6)-octanoyl-L-lysyl-[protein] + 2 oxidized [2Fe-2S]-[ferredoxin] + 2 S-adenosyl-L-methionine + 4 H(+) = [[Fe-S] cluster scaffold protein] + N(6)-[(R)-dihydrolipoyl]-L-lysyl-[protein] + 4 Fe(3+) + 2 hydrogen sulfide + 2 5'-deoxyadenosine + 2 L-methionine + 2 reduced [2Fe-2S]-[ferredoxin] [RHEA:16585]
